L-proline biosynthesis in Mycetomoellerius zeteki

Class: Amino-acid biosynthesis. Proteins placed by automatic annotation (unreviewed entries).

Sub-pathway: L-glutamate 5-semialdehyde from L-glutamate
Step 2 of 2: glutamate-5-semialdehyde dehydrogenase (EC 1.2.1.41); glutamate 5-kinase (EC 2.7.2.11). Genes: ALC60_05887 (A0A151X4A9)
  L-glutamate 5-semialdehyde + phosphate + NADP(+) = L-glutamyl 5-phosphate + NADPH + H(+) [RHEA:19541]
  L-glutamate + ATP = L-glutamyl 5-phosphate + ADP [RHEA:14877]

Sub-pathway: L-proline from L-glutamate 5-semialdehyde
Step 1 of 1: pyrroline-5-carboxylate reductase (EC 1.5.1.2). Genes: ALC60_13323 (A0A151WIA5), ALC60_08392 (A0A151WXW3)
  L-proline + NADP(+) = (S)-1-pyrroline-5-carboxylate + NADPH + 2 H(+) [RHEA:14109]
  L-proline + NAD(+) = (S)-1-pyrroline-5-carboxylate + NADH + 2 H(+) [RHEA:14105]

Not placed at a step:
Other members. Genes: ALC60_14781 (A0A151WER7)
